Carbohydrate-active enzymes of one genome, by CAZy family (locus or protein name [GenBank protein]).
Glycoside Hydrolases (GH) in 168 proteins; GlycosylTransferases (GT) in 76 proteins; Polysaccharide Lyases (PL) in 41 proteins; Carbohydrate Esterases (CE) in 27 proteins; Carbohydrate-Binding Modules (CBM) in 23 proteins

GH1 (1): Pedsa_1082 [ADY51652.1]
GH2 (13): Pedsa_0469 [ADY51051.1]; Pedsa_0843 [ADY51415.1]; Pedsa_2639 [ADY53181.1]; Pedsa_3713 [ADY54242.1]; Pedsa_0323 [ADY50906.1]; Pedsa_0799 [ADY51371.1]; Pedsa_2187 [ADY52739.1]; Pedsa_3060 (fragment) [ADY53599.1]; Pedsa_3164 [ADY53700.1]; Pedsa_3738 [ADY54267.1]; ADY53938.1 (fragment) [ADY53938.1]; ADY54263.1 [ADY54263.1]; ADY53937.1 [ADY53937.1]
GH2+CBM57+CBM97 (1): Pedsa_0299 [ADY50883.1]
GH2+CBMnc (1): Pedsa_3071 [ADY53610.1]
GH3 (8): Pedsa_0464 (PsGH3) [ADY51046.1]; Pedsa_1861 [ADY52415.1]; Pedsa_2069 [ADY52621.1]; Pedsa_2168 [ADY52720.1]; Pedsa_2585 [ADY53128.1]; Pedsa_2834 [ADY53375.1]; Pedsa_3075 [ADY53614.1]; Pedsa_0103 (fragment) [ADY50689.1]
GH5 (1): Pedsa_2638 [ADY53180.1]
GH5+CBM6 (1): Pedsa_3079 [ADY53618.1]
GH10 (2): Pedsa_2704 [ADY53246.1]; Pedsa_2584 [ADY53127.1]
GH10+CBMnc+GH10 (1): Pedsa_2561 [ADY53105.1]
GH11 (1): Pedsa_2554 [ADY53098.1]
GH15 (1): Pedsa_2994 [ADY53533.1]
GH16 (1): Pedsa_3134 [ADY53672.1]
GH16+CBM92 (1): Pedsa_2631 [ADY53173.1]
GH18 (1): Pedsa_3321 [ADY53856.1]
GH20 (7): Pedsa_0017 [ADY50606.1]; Pedsa_0047 [ADY50636.1]; Pedsa_0566 [ADY51145.1]; Pedsa_1523 [ADY52084.1]; Pedsa_1513 [ADY52074.1]; Pedsa_2384 (fragment) [ADY52932.1]; Pedsa_3103 [ADY53642.1]
GH23 (1): Pedsa_3458 [ADY53991.1]
GH23+CBM50+CBM50 (1): Pedsa_3274 [ADY53809.1]
GH24 (1): Pedsa_0869 [ADY51441.1]
GH25 (1): Pedsa_1309 [ADY51876.1]
GH26 (1): Pedsa_2975 [ADY53514.1]
GH27 (1): Pedsa_3616 [ADY54145.1]
GH28 (18): Pedsa_0297 [ADY50881.1]; Pedsa_0316 [ADY50899.1]; Pedsa_2535 [ADY53079.1]; Pedsa_2723 [ADY53265.1]; Pedsa_3367 [ADY53902.1]; Pedsa_3623 [ADY54152.1]; Pedsa_3626 [ADY54155.1]; Pedsa_3630 [ADY54159.1]; Pedsa_3714 [ADY54243.1]; Pedsa_3722 [ADY54251.1]; Pedsa_3726 [ADY54255.1]; Pedsa_3757 [ADY54286.1]; Pedsa_0798 [ADY51370.1]; Pedsa_0800 [ADY51372.1]; Pedsa_0801 [ADY51373.1]; Pedsa_0802 [ADY51374.1]; Pedsa_0805 [ADY51377.1]; Pedsa_3715 [ADY54244.1]
GH28+GHnc (1): Pedsa_3402 [ADY53936.1]
GH29 (5): Pedsa_2052 [ADY52604.1]; Pedsa_2061 [ADY52613.1]; Pedsa_2067 [ADY52619.1]; Pedsa_3615 [ADY54144.1]; Pedsa_3625 [ADY54154.1]
GH30 (4): Pedsa_2555 [ADY53099.1]; Pedsa_3076 [ADY53615.1]; Pedsa_3077 [ADY53616.1]; Pedsa_3078 [ADY53617.1]
GH31 (5): Pedsa_0519 [ADY51100.1]; Pedsa_2571 [ADY53115.1]; Pedsa_2575 [ADY53119.1]; Pedsa_3737 [ADY54266.1]; Pedsa_3617 [ADY54146.1]
GH33 (1): Pedsa_0326 [ADY50909.1]
GH36 (1): Pedsa_0496 [ADY51078.1]
GH43 (6): Pedsa_0320 [ADY50903.1]; Pedsa_2581 [ADY53125.1]; Pedsa_2706 [ADY53248.1]; Pedsa_3062 [ADY53601.1]; Pedsa_3065 [ADY53604.1]; Pedsa_2701 [ADY53243.1]
GH43+CBM6 (3): β-D-xylosidase (Pedsa_2569) [ADY53113.1]; Pedsa_2570 [ADY53114.1]; Pedsa_2574 [ADY53118.1]
GH43+CBM91 (5): Pedsa_2568 [ADY53112.1]; Pedsa_2580 [ADY53124.1]; Pedsa_2709 [ADY53251.1]; Pedsa_3364 [ADY53899.1]; Pedsa_3764 [ADY54293.1]
GH51 (2): Pedsa_3428 [ADY53962.1]; Pedsa_3429 [ADY53963.1]
GH53 (1): Pedsa_3162 [ADY53698.1]
GH67 (1): Pedsa_2703 [ADY53245.1]
GH73 (1): Pedsa_0868 [ADY51440.1]
GH73+CBM50+CBM50 (1): Pedsa_3092 [ADY53631.1]
GH78 (4): Pedsa_0324 [ADY50907.1]; Pedsa_0468 [ADY51050.1]; Pedsa_2189 [ADY52741.1]; Pedsa_3105 [ADY53644.1]
GH88 (9): Pedsa_2493 [ADY53038.1]; Pedsa_0063 [ADY50651.1]; Pedsa_0845 [ADY51417.1]; Pedsa_1817 [ADY52372.1]; Pedsa_3072 [ADY53611.1]; Pedsa_3755 [ADY54284.1]; Pedsa_0711 [ADY51287.1]; Pedsa_2066 [ADY52618.1]; Pedsa_3405 [ADY53939.1]
GH89 (1): Pedsa_1090 [ADY51660.1]
GH92 (2): Pedsa_2059 [ADY52611.1]; Pedsa_3541 [ADY54071.1]
GH95 (6): Pedsa_0298 [ADY50882.1]; Pedsa_0446 [ADY51028.1]; Pedsa_0447 [ADY51029.1]; Pedsa_0466 [ADY51048.1]; Pedsa_2576 [ADY53120.1]; Pedsa_2710 [ADY53252.1]
GH97 (3): Pedsa_2572 [ADY53116.1]; Pedsa_2577 [ADY53121.1]; Pedsa_3749 [ADY54278.1]
GH105 (7): Pedsa_0494 [ADY51076.1]; Pedsa_2722 [ADY53264.1]; Pedsa_3411 [ADY53945.1]; Pedsa_3721 [ADY54250.1]; Pedsa_3723 [ADY54252.1]; Pedsa_3735 [ADY54264.1]; Pedsa_3370 [ADY53905.1]
GH106 (2): Pedsa_0340 [ADY50922.1]; Pedsa_3740 [ADY54269.1]
GH109 (2): Pedsa_1791 [ADY52347.1]; Pedsa_2385 [ADY52933.1]
GH115 (2): Pedsa_2705 [ADY53247.1]; Pedsa_3736 [ADY54265.1]
GH117 (2): Pedsa_0418 [ADY51000.1]; Pedsa_3710 [ADY54239.1]
GH127 (1): Pedsa_0341 [ADY50923.1]
GH128 (1): Pedsa_2633 [ADY53175.1]
GH130 (3): Pedsa_2973 [ADY53512.1]; Pedsa_1366 [ADY51932.1]; ADY51890.1 [ADY51890.1]
GH136 (1): Pedsa_0718 [ADY51294.1]
GH137 (1): Pedsa_2188 [ADY52740.1]
GH138 (1): Pedsa_0295 [ADY50880.1]
GH139 (1): ADY51061.1 [ADY51061.1]
GH140 (1): Pedsa_0319 [ADY50902.1]
GH141 (1): Pedsa_2186 [ADY52738.1]
GH143 (1): Pedsa_0321 [ADY50904.1]
GH144 (2): Pedsa_2170 [ADY52722.1]; Pedsa_2169 [ADY52721.1]
GH146 (2): Pedsa_3426 [ADY53960.1]; Pedsa_3760 [ADY54289.1]
GH147 (1): ADY53699.1 [ADY53699.1]
GH159 (1): Pedsa_3728 [ADY54257.1]
GH171 (1): Pedsa_2114 [ADY52666.1]
GH177 (1): Pedsa_1444 [ADY52006.1]
GH182 (1): Pedsa_3063 [ADY53602.1]
GH195 (1): Pedsa_3553 [ADY54083.1]
GHnc (1): ADY51369.1 [ADY51369.1]
GT1 (1): Pedsa_3213 [ADY53749.1]
GT2 (30): Pedsa_1430 [ADY51995.1]; Pedsa_0596 [ADY51174.1]; Pedsa_0610 [ADY51187.1]; Pedsa_0612 [ADY51189.1]; Pedsa_1030 [ADY51601.1]; Pedsa_1034 [ADY51605.1]; Pedsa_1042 [ADY51613.1]; Pedsa_1377 [ADY51943.1]; Pedsa_2229 [ADY52779.1]; Pedsa_2301 [ADY52850.1]; Pedsa_2318 [ADY52866.1]; Pedsa_2319 [ADY52867.1]; Pedsa_2321 [ADY52869.1]; Pedsa_2333 [ADY52881.1]; Pedsa_2786 [ADY53327.1]; Pedsa_2800 [ADY53341.1]; Pedsa_2808 [ADY53349.1]; Pedsa_3205 [ADY53741.1]; Pedsa_3236 [ADY53772.1]; Pedsa_3240 [ADY53776.1]; Pedsa_3252 [ADY53787.1]; Pedsa_0816 [ADY51388.1]; Pedsa_0825 [ADY51397.1]; Pedsa_2317 [ADY52865.1]; Pedsa_2320 [ADY52868.1]; Pedsa_2323 [ADY52871.1]; Pedsa_2324 [ADY52872.1]; Pedsa_2326 [ADY52874.1]; Pedsa_2725 [ADY53267.1]; Pedsa_2795 [ADY53336.1]
GT4 (19): Pedsa_0817 [ADY51389.1]; Pedsa_0826 [ADY51398.1]; Pedsa_0828 [ADY51400.1]; Pedsa_0832 [ADY51404.1]; Pedsa_1215 [ADY51783.1]; Pedsa_1260 [ADY51827.1]; Pedsa_1324 [ADY51891.1]; Pedsa_2257 [ADY52806.1]; Pedsa_2308 [ADY52856.1]; Pedsa_2328 [ADY52876.1]; Pedsa_2330 [ADY52878.1]; Pedsa_3088 [ADY53627.1]; Pedsa_3204 [ADY53740.1]; Pedsa_3239 [ADY53775.1]; Pedsa_3383 [ADY53918.1]; Pedsa_3454 [ADY53988.1]; Pedsa_1261 [ADY51828.1]; Pedsa_1769 [ADY52325.1]; Pedsa_3237 [ADY53773.1]
GT5 (2): Pedsa_0517 [ADY51098.1]; Pedsa_2818 (fragment) [ADY53359.1]
GT8 (2): Pedsa_1031 [ADY51602.1]; Pedsa_2329 [ADY52877.1]
GT9 (2): Pedsa_1257 [ADY51824.1]; Pedsa_1429 [ADY51994.1]
GT11 (1): Pedsa_2797 [ADY53338.1]
GT19 (1): Pedsa_0278 [ADY50863.1]
GT20 (1): Pedsa_2995 [ADY53534.1]
GT28 (1): Pedsa_0134 [ADY50720.1]
GT30 (1): Pedsa_3844 [ADY54372.1]
GT51 (4): Pedsa_1203 [ADY51771.1]; Pedsa_2291 [ADY52840.1]; Pedsa_2517 [ADY53062.1]; Pedsa_2993 [ADY53532.1]
GT94 (1): Pedsa_1026 [ADY51597.1]
GT119 (2): Pedsa_0133 [ADY50719.1]; Pedsa_0040 [ADY50629.1]
GT121 (1): Pedsa_0290 [ADY50875.1]
GTnc (7): Pedsa_0914 [ADY51486.1]; Pedsa_1029 [ADY51600.1]; Pedsa_1378 [ADY51944.1]; Pedsa_1840 [ADY52395.1]; Pedsa_2107 [ADY52659.1]; Pedsa_3201 [ADY53737.1]; Pedsa_3255 [ADY53790.1]
PL1 (9): Pedsa_0307 [ADY50891.1]; Pedsa_0317 [ADY50900.1]; Pedsa_0461 [ADY51043.1]; Pedsa_0462 [ADY51044.1]; Pedsa_3355 [ADY53890.1]; Pedsa_3356 [ADY53891.1]; Pedsa_3719 [ADY54248.1]; Pedsa_0831 [ADY51403.1]; Pedsa_3724 [ADY54253.1]
PL6 (8): poly(α-L-guluronate) lyase / G-specific alginate lyase (Pedsa_0631) [ADY51207.1]; chondroitinase B (Pedsa3807;Pedsa_3807) [ADY54336.1]; alginate lyase (Pedsa_0632) [ADY51208.1]; Pedsa_0720 [ADY51296.1]; Pedsa_0722 [ADY51298.1]; Pedsa_0729 [ADY51305.1]; Pedsa_3622 [ADY54151.1]; poly-(MG)-lyase / MG-specific alginate lyase (Pedsa_3628) [ADY54157.1]
PL8 (3): Pedsa_0057 [ADY50645.1]; Pedsa_3805 [ADY54334.1]; Pedsa_3808 [ADY54337.1]
PL9 (1): Pedsa_3361 (probable fragment) [ADY53896.1]
PL11 (1): Pedsa_3727 [ADY54256.1]
PL12 (2): Pedsa_1818 [ADY52373.1]; Pedsa_1814 [ADY52369.1]
PL15 (1): Pedsa_1810 [ADY52365.1]
PL17 (1): oligomannuronate lyase / exo-acting mannuronan lyase (Pedsa_1196) [ADY51764.1]
PL21 (1): Pedsa_0684 [ADY51260.1]
PL22 (1): Pedsa_3711 [ADY54240.1]
PL29 (1): Pedsa_3627 [ADY54156.1]
PL31 (1): Pedsa_1193 [ADY51761.1]
PL33 (1): ADY53898.1 [ADY53898.1]
PL35 (3): Pedsa_2488 [ADY53033.1]; Pedsa_3406 [ADY53940.1]; Pedsa_2492 [ADY53037.1]
PL36 (2): Pedsa_1495 [ADY52056.1]; Pedsa_1628 [ADY52187.1]
PL38 (3): Pedsa_0506 [ADY51087.1]; Pedsa_1497 [ADY52058.1]; Pedsa_0844 [ADY51416.1]
PL40 (1): Pedsa_3761 [ADY54290.1]
PL43 (1): Pedsa_3763 [ADY54292.1]
CE4 (1): Pedsa_2440 [ADY52987.1]
CE6 (1): Pedsa_2578 [ADY53122.1]
CE7 (2): Pedsa_0702 [ADY51278.1]; Pedsa_0724 [ADY51300.1]
CE8 (4): Pedsa_0465 [ADY51047.1]; Pedsa_3358 [ADY53893.1]; Pedsa_3366 [ADY53901.1]; Pedsa_0463 [ADY51045.1]
CE9 (2): Pedsa_0732 [ADY51308.1]; Pedsa_1788 [ADY52344.1]
CE11 (1): Pedsa_2876 [ADY53415.1]
CE12 (7): Pedsa_1796 [ADY52351.1]; Pedsa_1797 [ADY52352.1]; Pedsa_3357 [ADY53892.1]; Pedsa_3729 [ADY54258.1]; Pedsa_3730 [ADY54259.1]; Pedsa_3368 [ADY53903.1]; Pedsa_3700 [ADY54229.1]
CE14 (1): Pedsa_2018 [ADY52570.1]
CE19 (2): Pedsa_0332 [ADY50915.1]; Pedsa_0806 [ADY51378.1]
CE20 (5): Pedsa_2434 [ADY52981.1]; Pedsa_2494 [ADY53039.1]; Pedsa_1094 [ADY51664.1]; Pedsa_0322 [ADY50905.1]; Pedsa_2708 [ADY53250.1]
CEnc (1): Pedsa_0712 [ADY51288.1]
CBM48+GH13 (1): Pedsa_0518 [ADY51099.1]
CBM50+CBM50 (1): ADY50990.1 [ADY50990.1]
CBM51+GH27 (1): Pedsa_2573 [ADY53117.1]
CBM62 (1): ADY50877.1 [ADY50877.1]
CBM103 (1): Pedsa_2635 [ADY53177.1]
CBM109+CBM109 (1): Pedsa_1800 [ADY52355.1]
CBMnc (1): Pedsa_3064 [ADY53603.1]

Together, these records describe Pseudopedobacter saltans DSM 12145.